# Exopolysaccharide biosynthesis - Aeoliella mucimassa
KEGG pathway amuc00543
Organism: Aeoliella mucimassa (Prokaryotes > Bacteria > Planctomycetota > Aeoliella)
Derived from the reference map by orthology, which does not show that the pathway is active here.
Class: Metabolism > Glycan biosynthesis and metabolism

Extracellular polysaccharides or exopolysaccharides (EPS) are diverse macromolecules synthesized by microorganisms and secreted into the surrounding environment. Major parts of biofilms for bacterial communities are formed by exopolysaccharides, such as colonic acid, alginate, Psl polysaccharide, poly-N-acetyl-glucosamine and vibrio polysaccharide. Other examples of EPSs include amylovoran and stewartan in plant-pathogenic bacteria, as well as industrially used xanthan.

Genes:
Pan181_47380: putative glycosyl transferase [K03208]
maa (Pan181_47420): Maltose O-acetyltransferase [K03818; EC 2.3.1.-]
Pan181_47410: WecA-like glycosyltransferase [K02851; EC 2.7.8.33, 2.7.8.35]
cysE_3 (Pan181_31110): Serine acetyltransferase [K00640; EC 2.3.1.30]
cysE_2 (Pan181_22030): Serine acetyltransferase [K00640; EC 2.3.1.30]
cysE_1 (Pan181_12400): Serine acetyltransferase [K00640; EC 2.3.1.30]
Pan181_01410: Polysaccharide pyruvyl transferase [K13665]
epsJ_1 (Pan181_18660): putative glycosyltransferase EpsJ [K16557; EC 2.4.-.-]
